Polyunsaturated fatty acid biosynthesis in Buceros rhinoceros silvestris

Class: Lipid metabolism. Proteins placed by automatic annotation (unreviewed entries).

Member: very-long-chain 3-oxoacyl-CoA synthase (EC 2.3.1.199). Genes: ELOVL5 (N320_01179, A0A091HBJ9)
  a very-long-chain acyl-CoA + malonyl-CoA + H(+) = a very-long-chain 3-oxoacyl-CoA + CO2 + CoA [RHEA:32727]
  (5Z,8Z,11Z,14Z)-eicosatetraenoyl-CoA + malonyl-CoA + H(+) = (7Z,10Z,13Z,16Z)-3-oxodocosatetraenoyl-CoA + CO2 + CoA [RHEA:36475]
  (9Z,12Z)-octadecadienoyl-CoA + malonyl-CoA + H(+) = (11Z,14Z)-3-oxoicosa-11,14-dienoyl-CoA + CO2 + CoA [RHEA:36503]
  (9Z)-octadecenoyl-CoA + malonyl-CoA + H(+) = 3-oxo-(11Z)-eicosenoyl-CoA + CO2 + CoA [RHEA:36511]
  (9Z,12Z,15Z)-octadecatrienoyl-CoA + malonyl-CoA + H(+) = (11Z,14Z,17Z)-3-oxoeicosatrienoyl-CoA + CO2 + CoA [RHEA:36523]
  (6Z,9Z,12Z)-octadecatrienoyl-CoA + malonyl-CoA + H(+) = 3-oxo-(8Z,11Z,14Z)-eicosatrienoyl-CoA + CO2 + CoA [RHEA:35379]
  (6Z,9Z,12Z,15Z)-octadecatetraenoyl-CoA + malonyl-CoA + H(+) = 3-oxo-(8Z,11Z,14Z,17Z)-eicosatetraenoyl-CoA + CO2 + CoA [RHEA:35391]
  (11Z)-octadecenoyl-CoA + malonyl-CoA + H(+) = 3-oxo-(13Z)-eicosenoyl-CoA + CO2 + CoA [RHEA:39679]
  (9Z)-hexadecenoyl-CoA + malonyl-CoA + H(+) = 3-oxo-(11Z)-octadecenoyl-CoA + CO2 + CoA [RHEA:39675]
Other members. Genes: N320_06647 (A0A091HFW4)
